Organism: Halocella SP3-1, genome GCF_003953885.1 (Clostridia); 1 of 1 orthologous groups of one pathway present.

- Eda, 2-keto-3-deoxy-6-phosphogluconate aldolase (COG0800; EC 4.1.2.14): D7D81_RS07155 (WP_230868969.1, 215 aa)
  2-dehydro-3-deoxy-6-phospho-D-gluconate = D-glyceraldehyde 3-phosphate + pyruvate

Pathway or system: Entner-Doudoroff pathway.
